Lipoprotein biosynthesis (signal peptide cleavage) in Dehalogenimonas etheniformans

Class: Protein modification. Proteins placed by automatic annotation (unreviewed entries).

Other members. Genes: lspA (JP09_005415, A0A2P5P7H4)
